Chorismate biosynthesis in Rodentibacter rarus

Class: Metabolic intermediate biosynthesis. Proteins placed by automatic annotation (unreviewed entries).

Sub-pathway: chorismate from D-erythrose 4-phosphate and phosphoenolpyruvate
Step 1 of 7: 3-deoxy-7-phosphoheptulonate synthase (EC 2.5.1.54). Genes: BKK50_07595 (A0A1V3ILC6)
  D-erythrose 4-phosphate + phosphoenolpyruvate + H2O = 7-phospho-2-dehydro-3-deoxy-D-arabino-heptonate + phosphate [RHEA:14717]
Step 2 of 7: 3-dehydroquinate synthase (EC 4.2.3.4). Genes: aroB (BKK50_06245, A0A1V3ILA0)
  7-phospho-2-dehydro-3-deoxy-D-arabino-heptonate = 3-dehydroquinate + phosphate [RHEA:21968]
Step 3 of 7: 3-dehydroquinate dehydratase (EC 4.2.1.10). Genes: aroQ (BKK50_01035, A0A1V3IRV9)
  3-dehydroquinate = 3-dehydroshikimate + H2O [RHEA:21096]
Step 4 of 7: shikimate dehydrogenase (NADP(+)) (EC 1.1.1.25). Genes: aroE (BKK50_00375, A0A1V3ISL2)
  shikimate + NADP(+) = 3-dehydroshikimate + NADPH + H(+) [RHEA:17737]
Step 5 of 7: shikimate kinase (EC 2.7.1.71). Genes: aroK (BKK50_06240, A0A1V3ILJ4)
  shikimate + ATP = 3-phosphoshikimate + ADP + H(+) [RHEA:13121]
Step 6 of 7: 3-phosphoshikimate 1-carboxyvinyltransferase (EC 2.5.1.19). Genes: aroA (BKK50_10405, A0A1V3IFR4)
  3-phosphoshikimate + phosphoenolpyruvate = 5-O-(1-carboxyvinyl)-3-phosphoshikimate + phosphate [RHEA:21256]
Step 7 of 7: chorismate synthase (EC 4.2.3.5). Genes: aroC (BKK50_04370, A0A1V3INB3)
  5-O-(1-carboxyvinyl)-3-phosphoshikimate = chorismate + phosphate [RHEA:21020]
